Pathway: Cobalamin transport and metabolism - Streptomyces viridifaciens
KEGG pathway svr04980
Organism: Streptomyces viridifaciens (Prokaryotes > Bacteria > Actinomycetota > Streptomyces)
Derived from the reference map by orthology, which does not show that the pathway is active here.
Class: Organismal Systems > Digestive system

Interactions and regulation (reference wiring, genes placed by orthology)
  Key: -> activation, -| inhibition, => induced expression, =| repressed expression, --- binding, -+- dissociation, ..> indirect effect, -/- lost interaction, ... state change.
  CP971_11885 [MMAB] -> Cob(II)alamin (binding/association)
  Cobamide coenzyme -> CP971_28395 [MUT]/CP971_28400 [MUT]
  Cobamide coenzyme --- meaB
  meaB --- CP971_28395 [MUT]/CP971_28400 [MUT]

Genes
  CP971_11885: cob(I)yrinic acid a,c-diamide adenosyltransferase [K00798; EC 2.5.1.17]
  meaB (CP971_11790): methylmalonyl Co-A mutase-associated GTPase MeaB [K07588; EC 3.6.5.-]
  meaB (CP971_28390): methylmalonyl Co-A mutase-associated GTPase MeaB [K07588; EC 3.6.5.-]
  CP971_28395: methylmalonyl-CoA mutase [K01847; EC 5.4.99.2]
  CP971_28400: methylmalonyl-CoA mutase [K01847; EC 5.4.99.2]
  metH (CP971_26445): methionine synthase [K00548; EC 2.1.1.13]
